LPS lipid A biosynthesis in Ulvibacterium marinum

Class: Bacterial outer membrane biogenesis. Proteins placed by automatic annotation (unreviewed entries).

Member: UDP-3-O-(3-hydroxymyristoyl)glucosamine N-acyltransferase (EC 2.3.1.191). Genes: lpxD (D7Z94_08540, A0A3B0C7B6)
  a UDP-3-O-[(3R)-3-hydroxyacyl]-alpha-D-glucosamine + a (3R)-hydroxyacyl-[ACP] = a UDP-2-N,3-O-bis[(3R)-3-hydroxyacyl]-alpha-D-glucosamine + holo-[ACP] + H(+) [RHEA:53836]
